AGORA2 Lactobacillus oligofermentans DSM 15707 LMG 22743: Nucleotide salvage pathway
Organism: Lactobacillus oligofermentans DSM 15707 LMG 22743
4 reactions and 4 genes.
Reactions are grouped by the subsystem they have in other AGORA2 strains.

reaction | equation | compartment | EC | gene rule | PMID
ADPT: Adenine Phosphoribosyltransferase | Adenine + 5-Phospho-alpha-D-ribose 1-diphosphate -> AMP + Diphosphate | cytoplasm | 2.4.2.7, 2.4.2.8 | FC70_RS07540 | -
GUAPRT: Guanine Phosphoribosyltransferase | Guanine + 5-Phospho-alpha-D-ribose 1-diphosphate -> GMP + Diphosphate | cytoplasm | 2.4.2.22, 2.4.2.7, 2.4.2.8 | FC70_RS00025 | -
HXPRT: Hypoxanthine Phosphoribosyltransferase (Hypoxanthine) | Hypoxanthine + 5-Phospho-alpha-D-ribose 1-diphosphate -> IMP + Diphosphate | cytoplasm | 2.4.2.8 | FC70_RS00025 | -
UPPRT: uracil phosphoribosyltransferase | 5-Phospho-alpha-D-ribose 1-diphosphate + uracil -> Diphosphate + UMP | cytoplasm | 2.4.2.9 | FC70_RS00815 and (FC70_RS00815 or FC70_RS01815) | -

Genes: FC70_RS07540, FC70_RS00025, FC70_RS00815, FC70_RS01815